Organism: Colwellia chukchiensis. Proteins placed by automatic annotation (unreviewed entries).

Sub-pathway: chorismate from D-erythrose 4-phosphate and phosphoenolpyruvate
Step 1 of 7: 3-deoxy-7-phosphoheptulonate synthase (EC 2.5.1.54). Genes: SAMN05216262_101564 (A0A1H7HPG3), SAMN05216262_10621 (A0A1H7MJ10), SAMN05216262_12024 (A0A1H7SQR3)
  D-erythrose 4-phosphate + phosphoenolpyruvate + H2O = 7-phospho-2-dehydro-3-deoxy-D-arabino-heptonate + phosphate [RHEA:14717]
Step 2 of 7: 3-dehydroquinate synthase (EC 4.2.3.4). Genes: aroB (SAMN05216262_11023, A0A1H7PS61)
  7-phospho-2-dehydro-3-deoxy-D-arabino-heptonate = 3-dehydroquinate + phosphate [RHEA:21968]
Step 3 of 7: 3-dehydroquinate dehydratase (EC 4.2.1.10). Genes: aroQ (SAMN05216262_10728, A0A1H7N6P9)
  3-dehydroquinate = 3-dehydroshikimate + H2O [RHEA:21096]
Step 4 of 7: shikimate dehydrogenase (NADP(+)) (EC 1.1.1.25). Genes: aroE (SAMN05216262_109144, A0A1H7PJY0)
  shikimate + NADP(+) = 3-dehydroshikimate + NADPH + H(+) [RHEA:17737]
Step 5 of 7: shikimate kinase (EC 2.7.1.71). Genes: aroK (SAMN05216262_11024, A0A1H7PS25)
  shikimate + ATP = 3-phosphoshikimate + ADP + H(+) [RHEA:13121]
Step 6 of 7: 3-phosphoshikimate 1-carboxyvinyltransferase (EC 2.5.1.19). Genes: aroA (SAMN05216262_10611, A0A1H7MI74)
  3-phosphoshikimate + phosphoenolpyruvate = 5-O-(1-carboxyvinyl)-3-phosphoshikimate + phosphate [RHEA:21256]
Step 7 of 7: chorismate synthase (EC 4.2.3.5). Genes: aroC (SAMN05216262_101388, A0A1H7H3V0)
  5-O-(1-carboxyvinyl)-3-phosphoshikimate = chorismate + phosphate [RHEA:21020]

Pathway: chorismate biosynthesis (metabolic intermediate biosynthesis) in Colwellia chukchiensis.
